N(7)-methylguanine-tRNA biosynthesis in Bifidobacterium choloepi

Class: tRNA modification. Proteins placed by automatic annotation (unreviewed entries).

Member: tRNA (guanine(46)-N(7))-methyltransferase (EC 2.1.1.33). Genes: trmB (F6S87_02815, A0A6I5MZ55)
  guanosine(46) in tRNA + S-adenosyl-L-methionine = N(7)-methylguanosine(46) in tRNA + S-adenosyl-L-homocysteine [RHEA:42708]
